AGORA2 Bosea thiooxidans DSM 9653: Nucleotide interconversion
Organism: Bosea thiooxidans DSM 9653
57 reactions and 37 genes.

reaction | equation | compartment | EC | gene rule | PMID
2,3-Cyclic UMP 3-nucleotidohydrolase | 2,3-cyclic UMP(1-) + H2O → 3-UMP(2-) + H+ | cytosol | 3.1.4.16 | B5Y19_RS20880 | -
2,3-Cyclic CMP 3-nucleotidohydrolase | 2,3-Cyclic CMP + H2O → 3-cmp + H+ | cytosol | 3.1.4.16 | B5Y19_RS20880 | -
2,3-Cyclic AMP 3-nucleotidohydrolase | 2,3-Cyclic AMP + H2O → 3-AMP(2-) + H+ | cytosol | 3.1.4.16 | B5Y19_RS20880 | -
2,3-Cyclic GMP 3-nucleotidohydrolase | 2,3-Cyclic GMP + H2O → 3-GMP + H+ | cytosol | 3.1.4.16 | B5Y19_RS20880 | -
Adenylate Kinase | AMP + ATP ⇌ 2 ADP | cytosol | 2.7.4.3 | B5Y19_RS15035 | -
adenylate kinase (Inorganic triphosphate) | AMP + triphosphate(5-) ⇌ ADP + Diphosphate | cytosol | 2.7.4.3 | B5Y19_RS15035 | -
Adenylate Cyclase | ATP → 3,5-cyclic AMP(1-) + Diphosphate | cytosol | 4.6.1.1 | (B5Y19_RS19210 or B5Y19_RS05405 or B5Y19_RS11685 or B5Y19_RS21075 or B5Y19_RS08875 or B5Y19_RS05415 or B5Y19_RS22620) or (B5Y19_RS22620 or B5Y19_RS08875 or B5Y19_RS21075 or B5Y19_RS05415 or B5Y19_RS11685 or B5Y19_RS19210 or B5Y19_RS05405) | -
AMP nucleosidase | AMP + H2O → Adenine + alpha-D-Ribose 5-phosphate | cytosol | 3.2.2.4 | B5Y19_RS13670 | -
adenine deaminase | Adenine + H2O + H+ → Hypoxanthine + Ammonium | cytosol | 3.5.4.2 | B5Y19_RS18990 | -
hypoxanthine dehydrogenase | H2O + Hypoxanthine + NAD+ → H+ + NADH + Xanthine | cytosol | 1.17.1.4 | B5Y19_RS14125 or B5Y19_RS14120 or B5Y19_RS14120 | -
Purine-Nucleoside Phosphorylase (Xanthosine) | phosphate + xanthosine ⇌ alpha-D-Ribose 1-phosphate + Xanthine | cytosol | 2.4.2.-, 2.4.2.1 | B5Y19_RS19555 | -
Purine-Nucleoside Phosphorylase (Adenosine) | Adenosine + phosphate ⇌ Adenine + alpha-D-Ribose 1-phosphate | cytosol | 2.4.2.1 | B5Y19_RS19555 | -
3, 5-Bisphosphate Nucleotidase | H2O + adenosine 3,5-bismonophosphate(4-) → AMP + phosphate | cytosol | 3.1.3.7, 3.1.3.97 | B5Y19_RS02735 | -
ATPcytidine 5-Phosphotransferase | ATP + Cytidine → ADP + CMP + H+ | cytosol | 2.7.1.213, 2.7.1.48 | B5Y19_RS08220 | -
cytidine kinase (GTP) | Cytidine + GTP → CMP + GDP + H+ | cytosol | 2.7.1.213, 2.7.1.48 | B5Y19_RS08220 | -
Cytidylate Kinase (CMP) | ATP + CMP ⇌ ADP + CDP | cytosol | 2.7.4.14, 2.7.4.25 | B5Y19_RS13220 | -
Nucleoside-Diphosphate Kinase (ATP:CDP) | ATP + CDP ⇌ ADP + CTP | cytosol | 2.7.4.6 | B5Y19_RS19010 | -
dCTP deaminase | CTP + H2O + H+ → Ammonium + UTP | cytosol | 3.5.4.13 | B5Y19_RS24135 | -
CTP Synthase (NH3) | ATP + Ammonium + UTP → ADP + CTP + 2 H+ + phosphate | cytosol | 6.3.4.2 | B5Y19_RS06885 | -
ribonucleoside-triphosphate reductase (CTP) | CTP + Reduced thioredoxin → dCTP + H2O + Oxidized thioredoxin | cytosol | 1.17.4.2 | - | -
dCTP deaminase | dCTP + H2O + H+ → dUTP + Ammonium | cytosol | 3.5.4.13 | B5Y19_RS24135 | -
Nucleoside-Diphosphate Kinase (ATP:dUDP) | ATP + dUDP ⇌ ADP + dUTP | cytosol | 2.7.4.6 | B5Y19_RS19010 | -
Nucleoside-Diphosphate Kinase (ATP:dCDP) | ATP + dCDP ⇌ ADP + dCTP | cytosol | 2.7.4.6 | B5Y19_RS19010 | -
UTPcytidine 5-phosphotransferase | Cytidine + UTP → CMP + H+ + UDP | cytosol | 2.7.1.48 | B5Y19_RS08220 | -
Nucleoside-Diphosphate Kinase (ATP:UDP) | ATP + UDP ⇌ ADP + UTP | cytosol | 2.7.4.6 | B5Y19_RS19010 | -
Cytidylate Kinase (dCMP) | ATP + dCMP ⇌ ADP + dCDP | cytosol | 2.7.4.13, 2.7.4.14, 2.7.4.25 | B5Y19_RS13220 | -
Deoxyguanylate Kinase (dGMP:ATP) | ATP + dGMP ⇌ ADP + dGDP | cytosol | 2.7.4.12, 2.7.4.13, 2.7.4.8 | B5Y19_RS07565 or B5Y19_RS05825 | -
Nucleoside-Diphosphate Kinase (ATP:dGDP) | ATP + dGDP ⇌ ADP + dGTP | cytosol | 2.7.4.6 | B5Y19_RS19010 | -
Deoxyuridine Phosphorylase | Deoxyuridine + phosphate ⇌ 2-Deoxy-D-ribose 1-phosphate + uracil | cytosol | 2.4.2.1, 2.4.2.2, 2.4.2.3, 2.4.2.4 | B5Y19_RS19555 | -
Inosine hydrolase | H2O + Inosine → Hypoxanthine + D-ribose | cytosol | 3.2.2.8 | B5Y19_RS03970 | -
Nucleoside-Diphosphate Kinase (ATP:GDP) | ATP + GDP ⇌ ADP + GTP | cytosol | 2.7.4.6 | B5Y19_RS19010 | -
5-Nucleotidase (dAMP) | dAMP(2-) + H2O → 2-deoxyadenosine + phosphate | cytosol | 3.1.3.5, 3.1.3.89 | B5Y19_RS04540 | -
5-Nucleotidase (AMP) | AMP + H2O → Adenosine + phosphate | cytosol | 3.1.3.5 | B5Y19_RS04540 | -
5-Nucleotidase (dGMP) | dGMP + H2O → Deoxyguanosine + phosphate | cytosol | 3.1.3.5, 3.1.3.89 | B5Y19_RS04540 | -
guanosine-3,5-bis(diphosphate) 3-diphosphatase | H2O + Guanosine 3,5-bis(diphosphate) → GDP + Diphosphate | cytosol | 3.1.7.2 | B5Y19_RS18315 | -
ribonucleoside-triphosphate reductase (ATP) | ATP + Reduced thioredoxin → dATP + H2O + Oxidized thioredoxin | cytosol | 1.17.4.2 | - | -
guanylate kinase (GMPdATP) | dATP + GMP ⇌ dADP + GDP | cytosol | 2.7.4.8 | B5Y19_RS07565 or B5Y19_RS05825 | -
Nucleoside-Diphosphate Kinase (ATP:dADP) | ATP + dADP ⇌ ADP + dATP | cytosol | 2.7.4.6 | B5Y19_RS19010 | -
ATP:AMP Phosphotransferase Ec:2.7.4.11 | ATP + dAMP(2-) ⇌ ADP + dADP | cytosol | 2.7.4.11 | B5Y19_RS15035 | -
ribonucleoside-triphosphate reductase (GTP) | GTP + Reduced thioredoxin → dGTP + H2O + Oxidized thioredoxin | cytosol | 1.17.4.2 | - | -
Sulfate Adenylyltransferase | ATP + H+ + sulfate → 5-adenylyl sulfate(2-) + Diphosphate | cytosol | 2.7.7.4 | B5Y19_RS18850 or B5Y19_RS18855 | -
Adenylyl-Sulfate Kinase | 5-adenylyl sulfate(2-) + ATP → ADP + H+ + Phosphoadenosine phosphosulfate | cytosol | 2.7.1.25 | B5Y19_RS18855 | -
Thymidylate Synthase | dUMP + 5,10-Methylenetetrahydrofolate → 7,8-Dihydrofolate + dTMP | cytosol | 2.1.1.45 | B5Y19_RS00810 | -
DTMP Kinase | ATP + dTMP → ADP + dTDP | cytosol | 2.7.4.12, 2.7.4.13, 2.7.4.9 | B5Y19_RS06625 | -
Nucleoside-Diphosphate Kinase (ATP:dTDP) | ATP + dTDP ⇌ ADP + dTTP | cytosol | 2.7.4.6 | B5Y19_RS19010 | -
UMP Kinase | ATP + UMP ⇌ ADP + UDP | cytosol | 2.7.4.14, 2.7.4.22, 2.7.4.4 | - | -
Adenylosuccinate Synthase | L-aspartate + GTP + IMP → N6-(1,2-Dicarboxyethyl)-AMP + GDP + 2 H+ + phosphate | cytosol | 6.3.4.4 | B5Y19_RS12345 | -
ITPcytidine 5-phosphotransferase | Cytidine + ITP(3-) → CMP + H+ + IDP(3-) | cytosol | 2.7.4.14 | B5Y19_RS13220 | -
Nucleoside-Diphosphate Kinase (ATP:IDP) | ATP + IDP(3-) ⇌ ADP + ITP(3-) | cytosol | 2.7.4.6 | B5Y19_RS19010 | -
Guanylate Kinase (GMP:ATP) | ATP + GMP ⇌ ADP + GDP | cytosol | 2.7.4.8 | B5Y19_RS07565 or B5Y19_RS05825 | -
GMP Reductase | GMP + 2 H+ + NADPH → IMP + NADP+ + Ammonium | cytosol | 1.7.1.7 | B5Y19_RS24075 | -
IMP Dehydrogenase | H2O + IMP + NAD+ → H+ + NADH + Xanthosine 5-phosphate | cytosol | 1.1.1.205 | B5Y19_RS20455 or B5Y19_RS16915 or B5Y19_RS06080 or B5Y19_RS22585 | -
GMP Synthase | ATP + L-glutamine + H2O + Xanthosine 5-phosphate → AMP + L-glutamate + GMP + 2 H+ + Diphosphate | cytosol | 6.3.5.2 | B5Y19_RS08200 or B5Y19_RS12375 | -
5-Nucleotidase (GMP) | GMP + H2O → Guanosine + phosphate | cytosol | 3.1.3.5 | B5Y19_RS04540 | -
Guanosine ribohydrolase | Guanosine + H2O → Guanine + D-ribose | cytosol | 3.2.2.1 | B5Y19_RS03970 | -
5-Nucleotidase (XMP) | H2O + Xanthosine 5-phosphate → phosphate + xanthosine | cytosol | 3.1.3.5 | B5Y19_RS04540 | -
Xanthosine hydrolase | H2O + xanthosine → D-ribose + Xanthine | cytosol | 3.2.2.8 | B5Y19_RS03970 | -

Genes: B5Y19_RS20880, B5Y19_RS18990, B5Y19_RS15035, B5Y19_RS19210, B5Y19_RS05405, B5Y19_RS11685, B5Y19_RS21075, B5Y19_RS08875, B5Y19_RS05415, B5Y19_RS22620, B5Y19_RS18855, B5Y19_RS12345, B5Y19_RS13670, B5Y19_RS02735, B5Y19_RS06885, B5Y19_RS08220, B5Y19_RS13220, B5Y19_RS24135, B5Y19_RS07565, B5Y19_RS05825, B5Y19_RS06625, B5Y19_RS19555, B5Y19_RS24075, B5Y19_RS08200, B5Y19_RS12375, B5Y19_RS03970, B5Y19_RS14125, B5Y19_RS14120, B5Y19_RS20455, B5Y19_RS16915, B5Y19_RS06080, B5Y19_RS22585, B5Y19_RS19010, B5Y19_RS04540, B5Y19_RS18315, B5Y19_RS18850, B5Y19_RS00810